One subsystem of EMBL GEMs Marinomonas aquimarina CECT 5080, a genome-scale metabolic model of Marinomonas aquimarina CECT 5080: 3 reactions and 3 genes.
The model file names no subsystems; reactions are grouped by the subsystem or pathway that their identifiers have in BiGG, VMH, KEGG or MetaCyc, so a group may be only a fragment of its pathway.

reaction | equation | compartment | EC | gene rule | PMID
Acyl Carrier Protein Synthase | CoA + H2O → 2 H+ + Pantetheine 4'-phosphate + Adenosine 3',5'-bisphosphate | cytosol | 3.6.1.- | WP_067205261.1 | -
5,10-methylenetetrahydrofolate reductase (FADH2) | FADH2 + H+ + 5,10-Methylenetetrahydrofolate → 5-Methyltetrahydrofolate + FAD | cytosol | 1.7.99.5 | WP_082861065.1 | -
Phosphopantothenate-cysteine ligase | D-4'-Phosphopantothenate + CTP + L-Cysteine → N-((R)-4-Phosphopantothenoyl)-L-cysteine + CDP + H+ + Phosphate | cytosol | 6.3.2.5 | WP_067210498.1 | -

Genes: WP_067205261.1, WP_082861065.1, WP_067210498.1

Subsystem: Vitamins and Cofactor Biosynthesis